Organism: Thermotoga petrophila RKU-10. Proteins placed by automatic annotation (unreviewed entries).

Member: acyl phosphate:glycerol-3-phosphate acyltransferase (EC 2.3.1.275). Genes: plsY (Tnap_1364, D2C3Z5)
  an acyl phosphate + sn-glycerol 3-phosphate = a 1-acyl-sn-glycero-3-phosphate + phosphate [RHEA:34075]
Member: phosphate acyltransferase (EC 2.3.1.274). Genes: plsX (Tnap_0779, D2C7D7)
  a fatty acyl-[ACP] + phosphate = an acyl phosphate + holo-[ACP] [RHEA:42292]

Pathway: phospholipid metabolism (lipid metabolism) in Thermotoga petrophila RKU-10.
